# Polyketide sugar unit biosynthesis - Acinetobacter seifertii
KEGG pathway asei00523
Organism: Acinetobacter seifertii (Prokaryotes > Bacteria > other Gammaproteobacteria > Acinetobacter)
Genes are placed on KEGG's reference pathway by orthology. The organism may not use every step.
Class: Metabolism > Metabolism of terpenoids and polyketides

dTDP-L-Rha biosynthesis, Glc-1P => dTDP-L-Rha (module M00793, complete in this genome):
(1) D-Glucose 1-phosphate => dTDP-glucose. dTTP + D-Glucose 1-phosphate <=> Diphosphate + dTDP-glucose (R02328, EC 2.7.7.24). Catalysed by glucose-1-phosphate thymidylyltransferase: rfbA (I8T81_18475).
(2) dTDP-glucose => dTDP-4-oxo-6-deoxy-D-glucose. dTDP-glucose <=> dTDP-4-oxo-6-deoxy-D-glucose + H2O (R06513, EC 4.2.1.46). Catalysed by dTDP-glucose 4,6-dehydratase: rfbB (I8T81_18485).
(3) dTDP-4-oxo-6-deoxy-D-glucose <=> dTDP-4-dehydro-beta-L-rhamnose (R06514, EC 5.1.3.13). Catalysed by dTDP-4-dehydrorhamnose 3,5-epimerase: rfbC (I8T81_18470).
(4) dTDP-4-dehydro-beta-L-rhamnose => dTDP-L-rhamnose. dTDP-L-rhamnose + NADP+ <=> dTDP-4-dehydro-beta-L-rhamnose + NADPH + H+ (R02777, EC 1.1.1.133). Catalysed by dTDP-4-dehydrorhamnose reductase: rfbD (I8T81_18480).

Further reactions:
  dTDP-6-deoxy-beta-L-talose <=> dTDP-L-rhamnose (R10279, EC 5.1.3.25). Catalysed by dTDP-L-rhamnose 4-epimerase: I8T81_18430.

Compounds on the reference map, across all species:
D-Glucose 1-phosphate; dTDP-4-dehydro-beta-L-rhamnose; dTDP-glucose; dTDP-6-deoxy-beta-L-talose; dTDP-L-rhamnose; dTDP-4-amino-4,6-dideoxy-D-glucose; dTDP-D-glucuronate; dTDP-3,4-dioxo-2,6-dideoxy-D-glucose; dTDP-D-fucose; dTDP-4-dimethylamino-4,6-dideoxy-5-C-methyl-D-allose; dTDP-4-oxo-5-C-methyl-L-rhamnose; dTDP-4-amino-4,6-dideoxy-5-C-methyl-D-allose; dTDP-4-oxo-6-deoxy-D-glucose; dTDP-3-oxo-6-deoxy-D-glucose; dTDP-3-oxo-4,6-dideoxy-D-glucose; dTDP-3-amino-3,4,6-trideoxy-D-glucose; dTDP-D-desosamine; dTDP-6-deoxy-D-allose; dTDP-3-methyl-4-oxo-2,6-dideoxy-L-allose; dTDP-L-mycarose; Maltol; dTDP-L-megosamine; dTDP-L-olivose; dTDP-L-oleandrose; dTDP-4-oxo-2,6-dideoxy-D-glucose; dTDP-3-amino-3,6-dideoxy-D-glucose; dTDP-4-oxo-6-deoxy-D-allose; dTDP-4-oxo-2,6-dideoxy-L-mannose; dTDP-4-oxo-2,6-dideoxy-D-allose; dTDP-D-mycaminose; dTDP-3-amino-2,3,6-trideoxy-4-keto-D-glucose; dTDP-5-dimethyl-L-lyxose; dTDP-3-oxo-2,6-dideoxy-D-glucose; dTDP-2,6-dideoxy-D-kanosamine; dTDP-D-angolosamine; dTDP-4-oxo-2,3,6-trideoxy-D-glucose; dTDP-4-amino-2,3,4,6-tetradeoxy-D-glucose; dTDP-D-forosamine; dTDP-3-methyl-4-oxo-2,6-dideoxy-D-glucose; dTDP-3-amino-3,6-dideoxy-alpha-D-galactopyranose; dTDP-3-dimethylamino-3,6-dideoxy-alpha-D-galactopyranose; dTDP-3-dehydro-6-deoxy-alpha-D-galactopyranose; dTDP-3-acetamido-3,6-dideoxy-alpha-D-galactopyranose; dTDP-alpha-D-fucofuranose; dTDP-3-O-methyl-4-oxo-2,6-dideoxy-L-mannose; dTDP-3-N,N-dimethylamino-2,3,6-trideoxy-4-keto-D-glucose; dTDP-3-N,N-dimethylamino-4-oxo-2,3,6-trideoxy-L-allose; dTDP-4-hydroxyamino-4,6-dideoxy-alpha-D-glucose; dTDP-4-deoxy-4-thio-alpha-D-digitoxose; dTDP-3-O-methyl-beta-L-rhamnose; dTDP-4-oxo-alpha-D-xylose; dTDP-4-oxo-2-deoxy-alpha-D-pentos-2-ene; dTDP-4-oxo-2-deoxy-beta-L-xylose; dTDP-4-amino-2,4-dideoxy-beta-L-xylose; dTDP-4-methylamino-2,4-dideoxy-beta-L-xylose; dTDP-4-ethylamino-3-O-methyl-2,4-dideoxy-L-threo-pentopyranose; dTDP-3-methyl-4-oxo-alpha-D-ribopyranose; dTDP-madurosamine

Modules complete in this genome:
  dTDP-L-Rha biosynthesis, Glc-1P => dTDP-L-Rha (M00793)

Related pathways:
  Novobiocin biosynthesis; Amino sugar and nucleotide sugar metabolism; Streptomycin biosynthesis
